Organism: Rattus norvegicus

Receptors in cell-cell communication lists:
- Acvr2a (Activin receptor type-2A): listed by ConnectomeDB2025; inferred from the human pair; PMID 12493742
- Acvr2b (Activin receptor type-2B): listed by ConnectomeDB2025; inferred from the human pair; PMID 12493742
- Tgfbr3 (Transforming growth factor beta receptor type 3): listed by ConnectomeDB2025; inferred from the human pair; PMID 12493742

Ligand: Inha
Protein name: Inhibin alpha chain